DTMP biosynthesis via salvage pathway in Pan troglodytes

Class: Pyrimidine metabolism. Proteins placed by automatic annotation (unreviewed entries).

Sub-pathway: dTMP from thymine
Step 1 of 2: thymidine phosphorylase (EC 2.4.2.4); pyrimidine-nucleoside phosphorylase (EC 2.4.2.2). Genes: TYMP (K7ALP6)
  thymidine + phosphate = 2-deoxy-alpha-D-ribose 1-phosphate + thymine [RHEA:16037]

Not placed at a step:
Other members. Genes: TYMP (A0ACM8R7T1)
